Protein translocation > mitochondrion > outer mitochondrion membrane SAM insertion system > component SAM/Tob55
Spirodela polyrhiza, MapMan bin assignment (PLAZA 5.0)

Identifier: 23.2.2.1
Parent bin: Protein translocation > mitochondrion > outer mitochondrion membrane SAM insertion system

Genes assigned to this bin (1):
- Spipo23G0039500
